Organism: Emergencia timonensis. Proteins placed by automatic annotation (unreviewed entries).

Sub-pathway: glycine from L-threonine
Step 2 of 2: glycine C-acetyltransferase (EC 2.3.1.29). Genes: kbl (DW099_18655, A0A415DUK3)
  glycine + acetyl-CoA = (2S)-2-amino-3-oxobutanoate + CoA [RHEA:20736]

Pathway: L-threonine degradation via oxydo-reductase pathway (amino-acid degradation) in Emergencia timonensis.
